Organism: Ptilorrhoa leucosticta. Proteins placed by automatic annotation (unreviewed entries).

Member: protein xylosyltransferase (EC 2.4.2.26). Genes: Xylt1 (PTILEU_R13567, A0A7K8M2Q5), Xylt2 (PTILEU_R13329, A0A7K8M6R6)
  L-seryl-[protein] + UDP-alpha-D-xylose = 3-O-(beta-D-xylosyl)-L-seryl-[protein] + UDP + H(+) [RHEA:50192]

Pathway: chondroitin sulfate biosynthesis (glycan metabolism) in Ptilorrhoa leucosticta.
